5-aminoimidazole ribonucleotide biosynthesis II

Organism: Zea mays B97
Source: MaizeGDB_E2P2_B97 E2P2 pathway table (computationally predicted pathway/genome database)

Steps:
1. 5-phospho-α-D-ribose 1-diphosphate + L-glutamine + H2O => 5-phospho-β-D-ribosylamine + diphosphate + L-glutamate (EC 2.4.2.14; PRPPAMIDOTRANS-RXN)
   enzyme: amidophosphoribosyltransferase, encoded by Zm00018ab110650, Zm00018ab150970, Zm00018ab303170, Zm00018ab366000, Zm00018ab406910
2. 5-phospho-β-D-ribosylamine + ATP + glycine => H+ + ADP + phosphate + N1-(5-phospho-β-D-ribosyl)glycinamide (EC 6.3.4.13; GLYRIBONUCSYN-RXN)
   enzyme: phosphoribosylamine--glycine ligase, encoded by Zm00018ab308310, Zm00018ab359350
3. N1-(5-phospho-β-D-ribosyl)glycinamide + formate + ATP => H+ + N2-formyl-N1-(5-phospho-β-D-ribosyl)glycinamide + ADP + phosphate (EC 6.3.1.21; GARTRANSFORMYL2-RXN)
   no enzyme is linked to this step in the database
4. ATP + N2-formyl-N1-(5-phospho-β-D-ribosyl)glycinamide + L-glutamine + H2O => H+ + L-glutamate + ADP + phosphate + 2-(formamido)-N1-(5-phospho-β-D-ribosyl)acetamidine (EC 6.3.5.3; FGAMSYN-RXN)
   enzyme: phosphoribosylformylglycinamidine synthase, encoded by Zm00018ab057430, Zm00018ab069830
5. ATP + 2-(formamido)-N1-(5-phospho-β-D-ribosyl)acetamidine => H+ + ADP + phosphate + 5-amino-1-(5-phospho-β-D-ribosyl)imidazole (EC 6.3.3.1; AIRS-RXN)
   enzyme: phosphoribosylformylglycinamidine cyclo-ligase, encoded by Zm00018ab207860, Zm00018ab297950, Zm00018ab367500

Genes (12): Zm00018ab110650, Zm00018ab150970, Zm00018ab303170, Zm00018ab366000, Zm00018ab406910, Zm00018ab308310, Zm00018ab359350, Zm00018ab057430, Zm00018ab069830, Zm00018ab207860, Zm00018ab297950, Zm00018ab367500

Identifier: PWY-6122
Pathway class: 5-Aminoimidazole Ribonucleotide Biosynthesis
Evidence in the reference record: experimental
